Pathway: ketorolac pharmacodynamics pathway
Species: Chlorocebus sabaeus
Database: Rat Genome Database Pathway Ontology annotations
Description: The pathway of ketorolac-target interaction and of the biochemical or physiological responses to drug. The drug is a non-selective cyclooxygenase (COX) inhibitor used for short-term management of moderate to severe pain. Genetic variations can cause differences in the response of the organism to the drug.
Identifier: PW:0001968
Parent terms: is a ketorolac drug pathway
Evidence codes: ISO sequence orthology

Genes annotated directly: ISO from SMPDB (27):
AKR1C3, ALOX12, ALOX12B, ALOX15, ALOX15B, ALOX5, CYP2B6, CYP2C8, CYP2E1, CYP2J2, CYP2U1, CYP4F3, CYP4F8, EPHX2, GGT1, GPX1, LOC103218526, LTA4H, LTC4S, PLA2G4B, PRXL2B, PTGDS, PTGES, PTGIS, PTGS1,
PTGS2, TBXAS1
